Pathway: Vancomycin resistance - Corynebacterium suedekumii
KEGG pathway csue01502
Organism: Corynebacterium suedekumii (Prokaryotes > Bacteria > Actinomycetota > Corynebacterium)
The steps and any description are KEGG's general ones. This genome's genes are matched to them by orthology.
Only part of this genome's gene assignments is listed here.
Class: Human Diseases > Drug resistance: antimicrobial

[Genes]
- mraY (QP029_13095): phospho-N-acetylmuramoyl-pentapeptide-transferase [K01000; EC 2.7.8.13]
- alr (QP029_06235): alanine racemase [K01775; EC 5.1.1.1]
- murF (QP029_13100): UDP-N-acetylmuramoyl-tripeptide--D-alanyl-D-alanine ligase [K01929; EC 6.3.2.10]
- murG (QP029_13080): UDP-N-acetylglucosamine--N-acetylmuramyl-(pentapeptide) pyrophosphoryl-undecaprenol N-acetylglucosamine transferase [K02563; EC 2.4.1.227]
